# RNA processing > RNA modification > mRNA methylation

Organism: Physcomitrium patens
Source: MapMan bin assignment (MapMan store resource 542)

RNA processing > RNA modification > mRNA methylation > adenosine N6-methylation (8):
pp3c6_26980v3.1, pp3c8_18230v3.1, pp3c22_17700v3.1, pp3c8_10480v3.1, pp3c1_32590v3.1, pp3c5_5900v3.1, pp3c23_4130v3.1, pp3c20_10060v3.1

RNA processing > RNA modification > mRNA methylation > N6-methyladenosine methylation reading (2):
- pp3c3_33560v3.1
- pp3c10_17810v3.1

RNA processing > RNA modification > mRNA methylation > N6-methylated AMP degradation (1):
pp3c11_7970v3.1

Identifier: 16.2.5
Parent bin: RNA processing > RNA modification
Child terms with annotated genes: RNA processing > RNA modification > mRNA methylation > adenosine N6-methylation (8); RNA processing > RNA modification > mRNA methylation > N6-methyladenosine methylation reading (2); RNA processing > RNA modification > mRNA methylation > N6-methylated AMP degradation (1)
